MapMan bin: Coenzyme metabolism > phylloquinone biosynthesis
Species: Oryza sativa Kitaake
Database: MapMan bin assignment (PLAZA 5.0)
Identifier: 7.14
Parent bin: Coenzyme metabolism
Child terms with annotated genes: Coenzyme metabolism > phylloquinone biosynthesis > salvage phytyl-diphosphate biosynthesis (1); Coenzyme metabolism > phylloquinone biosynthesis > isochorismate synthase (ICS) (1); Coenzyme metabolism > phylloquinone biosynthesis > multifunctional phylloquinone biosynthesis protein (PHYLLO) (1); Coenzyme metabolism > phylloquinone biosynthesis > 2-succinylbenzoate:CoA ligase (MenE) (1); Coenzyme metabolism > phylloquinone biosynthesis > 1,4-dihydroxy-2-naphthoyl-CoA synthase (MenB/DHNS) (1); Coenzyme metabolism > phylloquinone biosynthesis > 1,4-dihydroxy-2-naphthoyl-CoA thioesterase (MenH/DHNAT) (2); Coenzyme metabolism > phylloquinone biosynthesis > 1,4-dihydroxy-2-naphtoate-phytyltransferase (MenA/ABC4) (1); Coenzyme metabolism > phylloquinone biosynthesis > 2-phytyl-1,4-naphthoquinone methyltransferase (MenG) (1)

Coenzyme metabolism > phylloquinone biosynthesis > salvage phytyl-diphosphate biosynthesis (1):
- OsKitaake01g312100

Coenzyme metabolism > phylloquinone biosynthesis > isochorismate synthase (ICS) (1):
OsKitaake09g071400

Coenzyme metabolism > phylloquinone biosynthesis > multifunctional phylloquinone biosynthesis protein (PHYLLO) (1):
OsKitaake02g222400

Coenzyme metabolism > phylloquinone biosynthesis > 2-succinylbenzoate:CoA ligase (MenE) (1):
OsKitaake08g021800

Coenzyme metabolism > phylloquinone biosynthesis > 1,4-dihydroxy-2-naphthoyl-CoA synthase (MenB/DHNS) (1):
- OsKitaake01g269600

Coenzyme metabolism > phylloquinone biosynthesis > 1,4-dihydroxy-2-naphthoyl-CoA thioesterase (MenH/DHNAT) (2):
- OsKitaake03g297600
- OsKitaake05g027900

Coenzyme metabolism > phylloquinone biosynthesis > 1,4-dihydroxy-2-naphtoate-phytyltransferase (MenA/ABC4) (1):
- OsKitaake03g069600

Coenzyme metabolism > phylloquinone biosynthesis > 2-phytyl-1,4-naphthoquinone methyltransferase (MenG) (1):
OsKitaake04g191500
